stachyose degradation

Organism: Zea mays Oh7B
Source: MaizeGDB_E2P2_Oh7B E2P2 pathway table (computationally predicted pathway/genome database)

Identifier: PWY-6527
Pathway class: Sugar Degradation
Evidence in the reference record: computational

Summary (from the reference record of this pathway):
Translocation of raffinose and stachyose is pronounced in members of the Cucurbitaceae family. One of the photosynthetic products in Cucurbitaceae is translocated as raffinose and stachyose [PMID 12943544]. Galactose metabolism in fruits is poorly understood as compared to sucrose metabolism, Cucurbitaceae plants are excellent models to elucidate the various pathways of galactose metabolism, particularly those involved in fruit ripening [PMID 16829585]. This pathway describes the degradation of stachyose and raffinose and recruitment of α-D-galactose into the fruit sink where a series of enzymes phosphorylate them. Free galactose is not present in the sink tissues. The raffinose and stachyose oligosaccharides are first subjected to α-galactosidase activity, which release free galactose into the sink tissue. The pathway begins by the hydrolytic removal of α-D-galactose and is translocated into the fruit sink [PMID 16662141].

Reaction steps:
1. stachyose + H2O => raffinose + α-D-galactopyranose (EC 3.2.1.22; RXN-11501)
   enzyme: alpha-galactosidase, encoded by Zm00038ab009740, Zm00038ab046430, Zm00038ab046460, Zm00038ab090820, Zm00038ab142020, Zm00038ab280460, Zm00038ab313090, Zm00038ab338250, Zm00038ab384700, Zm00038ab448630
2. raffinose + H2O => α-D-galactopyranose + sucrose (EC 3.2.1; RXN-11502)
   no enzyme is linked to this step in the database
3. α-D-galactopyranose + ATP => H+ + α-D-galactose 1-phosphate + ADP (EC 2.7.1.6; GALACTOKIN-RXN)
   enzyme: galactokinase, encoded by Zm00038ab065160
   follows step 4
4. H+ + α-D-galactose 1-phosphate + UTP => UDP-α-D-galactose + diphosphate (EC 2.7.7.10, 2.7.7.64; UTPHEXPURIDYLYLTRANS-RXN)
   enzyme: UTP--hexose-1-phosphate uridylyltransferase, encoded by Zm00038ab219570, Zm00038ab219580, Zm00038ab231210, Zm00038ab236770, Zm00038ab241600, Zm00038ab241610, Zm00038ab279310
   follows step 5
5. UDP-α-D-galactose <=> UDP-α-D-glucose (EC 5.1.3.2; UDPGLUCEPIM-RXN)
   enzyme: UDP-glucose 4-epimerase, encoded by Zm00038ab017540, Zm00038ab044030, Zm00038ab100500, Zm00038ab316920, Zm00038ab326900
6. UDP-α-D-glucose + α-D-galactose 1-phosphate => UDP-α-D-galactose + α-D-glucopyranose 1-phosphate (EC 2.7.7.12; GALACTURIDYLYLTRANS-RXN)
   no enzyme is linked to this step in the database
   follows step 3
7. α-D-glucopyranose 1-phosphate + UTP + H+ <=> UDP-α-D-glucose + diphosphate (EC 2.7.7.64, 2.7.7.9; GLUC1PURIDYLTRANS-RXN)
   enzyme: UTP-monosaccharide-1-phosphate uridylyltransferase, encoded by Zm00038ab219570, Zm00038ab219580, Zm00038ab231210, Zm00038ab236770, Zm00038ab241600, Zm00038ab241610, Zm00038ab279310
   follows step 5, 3

Genes (23): Zm00038ab009740, Zm00038ab046430, Zm00038ab046460, Zm00038ab090820, Zm00038ab142020, Zm00038ab280460, Zm00038ab313090, Zm00038ab338250, Zm00038ab384700, Zm00038ab448630, Zm00038ab065160, Zm00038ab219570, Zm00038ab219580, Zm00038ab231210, Zm00038ab236770, Zm00038ab241600, Zm00038ab241610, Zm00038ab279310, Zm00038ab017540, Zm00038ab044030, Zm00038ab100500, Zm00038ab316920, Zm00038ab326900
